Organism: Micromonas commoda
Source: MapMan bin assignment (PLAZA 5.0)

Genes assigned to this bin (1):
- MCO07G210

MapMan bin: Nucleotide metabolism > pyrimidines > de novo biosynthesis > carbamoyl phosphate synthetase heterodimer > large subunit
Identifier: 6.2.1.1.1
Parent bin: Nucleotide metabolism > pyrimidines > de novo biosynthesis > carbamoyl phosphate synthetase heterodimer
